Organism: Massilia eurypsychrophila. Proteins placed by automatic annotation (unreviewed entries).

Other members. Genes: CR105_01540 (A0A2G8TLC8)

Pathway: L-methionine biosynthesis via salvage pathway (amino-acid biosynthesis) in Massilia eurypsychrophila.
